Organism: Phyllostachys heterocycla
Source: PlantRegMap
Method: promoter scan with the factor's binding motif, no further support

Genes with the motif in their promoter (144):
PH01002574G0010, PH01002036G0010, PH01000885G0290, PH01000329G1160, PH01004693G0090, PH01001896G0140, PH01001010G0020, PH01000316G0790, PH01000010G1080, PH01001638G0140, PH01002345G0010, PH01001212G0370, PH01000458G0730, PH01026736G0010, PH01000697G0780, PH01001638G0160, PH01005398G0080, PH01002131G0120, PH01003832G0130, PH01000159G1160, PH01000083G1710, PH01000495G0210, PH01005567G0040, PH01001113G0210, PH01001671G0160,
PH01000012G0930, PH01003589G0180, PH01001845G0220, PH01001650G0210, PH01000057G1570, PH01000133G0200, PH01001551G0360, PH01001965G0390, PH01000005G2020, PH01000046G0600, PH01000114G0030, PH01000878G0100, PH01002856G0220, PH01002172G0250, PH01000143G1580, PH01000347G0120, PH01000728G0010, PH01000093G0180, PH01000360G0570, PH01001573G0280, PH01013505G0010, PH01000152G0720, PH01003258G0170, PH01002743G0100, PH01000771G0560,
PH01002440G0410, PH01002849G0250, PH01001962G0280, PH01001558G0270, PH01000643G0470, PH01001763G0150, PH01003282G0180, PH01003417G0090, PH01000030G2230, PH01000152G1440, PH01000687G0020, PH01167417G0010, PH01002603G0200, PH01000114G1470, PH01001920G0160, PH01000829G0320, PH01001607G0430, PH01000755G0170, PH01003817G0170, PH01000949G0210, PH01000027G1900, PH01000352G0170, PH01000777G0280, PH01001405G0250, PH01004098G0030,
PH01001333G0210, PH01000553G0300, PH01003394G0110, PH01000068G1710, PH01001995G0040, PH01002600G0120, PH01000367G0610, PH01000429G0070, PH01007180G0020, PH01000010G1850, PH01000433G0980, PH01000015G0350, PH01000891G0210, PH01001918G0090, PH01000548G0550, PH01003957G0160, PH01000169G0880, PH01000233G0680, PH01003839G0010, PH01002186G0150, PH01000584G0340, PH01002620G0300, PH01001263G0090, PH01000058G0590, PH01000086G1590,
PH01003543G0110, PH01001317G0160, PH01047384G0010, PH01000357G0190, PH01001006G0450, PH01000205G0210, PH01000154G1520, PH01002053G0300, PH01000663G0570, PH01000254G0620, PH01000321G0370, PH01000299G0810, PH01000004G3260, PH01004222G0050, PH01002642G0200, PH01001186G0290, PH01001219G0450, PH01000801G0510, PH01000028G0610, PH01000709G0160, PH01000242G0930, PH01000107G0690, PH01000064G1590, PH01001937G0240, PH01000019G1490,
PH01000045G1230, PH01002298G0160, PH01001400G0330, PH01000521G0760, PH01000058G1350, PH01000685G0640, PH01002194G0180, PH01001300G0340, PH01115271G0010, PH01001470G0090, PH01004976G0010, PH01005199G0080, PH01000177G1350, PH01013599G0010, PH01001366G0480, PH01000624G0580, PH01000321G0960, PH01000825G0250, PH01002053G0290

Regulon: PH01000626G0180 targets
